Exosc10
Organism: Mus musculus (translated from human by orthology)
Evidence: text mining, prediction, high-throughput screens or automatic expansion of pathway diagrams; not curated as such by hand
Identifier: P56960
Protein name: Exosome complex component 10

Text-mined or predicted regulation:
E2f4 (Transcription factor E2F4) regulates transcription of Exosc10 [PAZAR, DoRothEA confidence D; PMID 21247883]
Ets1 (Protein C-ets-1) regulates transcription of Exosc10 [PAZAR, DoRothEA confidence D; PMID 20019798]
Mitf (Microphthalmia-associated transcription factor) regulates transcription of Exosc10 [PAZAR, DoRothEA confidence D; PMID 21258399]
Transcription factors without a cited paper, each regulates transcription of Exosc10: Egr1, Esr1, Foxa1, Gata3, Spi1, Tfap2c [PAZAR, DoRothEA confidence D]; Glyr1 [ReMap, DoRothEA confidence D]